AGORA2 Bacillus firmus DS1: CoA synthesis
Organism: Bacillus firmus DS1
11 reactions and 13 genes.

- apoprotein + CoA -> acyl carrier protein + H+ + adenosine 3,5-bismonophosphate(4-) in the cytosol. acyl-carrier protein synthase (EC 2.7.8.7), encoded by g.209412.CDS.4893.
- 2-Dehydropantoate <-> 3-methyl-2-oxobutanoate + formaldehyde in the cytosol. 2 dehydropantoate formaldehyde lyase 3 methyl 2 oxobutanoate forming, encoded by g.209412.CDS.5237.
- 3-methyl-2-oxobutanoate + H2O + 5,10-Methylenetetrahydrofolate -> 2-Dehydropantoate + 5,6,7,8-Tetrahydrofolate in the cytosol. 3-methyl-2-oxobutanoate hydroxymethyltransferase (EC 2.1.2.11), encoded by g.209412.CDS.2701 or g.209412.CDS.5237.
- 2-Dehydropantoate + H+ + NADPH <-> NADP+ + (R)-Pantoate in the cytosol. 2 dehydropantoate 2 reductase (EC 1.1.1.169), encoded by g.209412.CDS.4101 or (g.209412.CDS.430 or g.209412.CDS.595 or g.209412.CDS.1888) or (g.209412.CDS.430 or g.209412.CDS.595 or g.209412.CDS.1888).
- beta-alanine + ATP + (R)-Pantoate -> AMP + H+ + (R)-Pantothenate + Diphosphate in the cytosol. pantothenate synthase (EC 6.3.2.1), encoded by g.209412.CDS.2019.
- ATP + (R)-Pantothenate -> D-4-Phosphopantothenate + ADP + H+ in the cytosol. Pantothenate Kinase (EC 2.7.1.33), encoded by g.209412.CDS.5062 or g.209412.CDS.2980.
- D-4-Phosphopantothenate + ATP + L-cysteine -> N-((R)-4-Phosphopantothenoyl)-L-cysteine + AMP + H+ + Diphosphate in the cytosol. Phosphopantothenate-Cysteine Ligase (EC 6.3.2.-, 6.3.2.5), encoded by g.209412.CDS.1775.
- N-((R)-4-Phosphopantothenoyl)-L-cysteine + H+ -> CO2 + Pantetheine 4-phosphate in the cytosol. Phosphopantothenoylcysteine Decarboxylase (EC 4.1.1.36), encoded by g.209412.CDS.1775 and g.209412.CDS.1775.
- ATP + H+ + Pantetheine 4-phosphate -> Dephospho-CoA + Diphosphate in the cytosol. Phosphopantetheine Adenylyltransferase (Ec 2.7.7.3), encoded by g.209412.CDS.1801.
- ATP + Dephospho-CoA -> ADP + CoA + H+ in the cytosol. Dephospho Coenzyme A Kinase (EC 2.7.1.24), encoded by g.209412.CDS.2166.
- D-4-Phosphopantothenate + CTP + L-cysteine -> N-((R)-4-Phosphopantothenoyl)-L-cysteine + CMP + H+ + Diphosphate in the cytosol. (R)-4-Phosphopantothenate:L-Cysteine Ligase Ec:6.3.2.5, encoded by g.209412.CDS.1775.

Genes: g.209412.CDS.5237, g.209412.CDS.4893, g.209412.CDS.2166, g.209412.CDS.4101, g.209412.CDS.430, g.209412.CDS.595, g.209412.CDS.1888, g.209412.CDS.2701, g.209412.CDS.2019, g.209412.CDS.5062, g.209412.CDS.2980, g.209412.CDS.1775, g.209412.CDS.1801